# SLC35G2
Organism: Homo sapiens
Evidence: text mining, prediction, high-throughput screens or automatic expansion of pathway diagrams; not curated as such by hand
Identifier: Q8TBE7
Protein name: Solute carrier family 35 member G2

Text-mined or predicted regulation:
1. Transcription factors without a cited paper, each regulates transcription of SLC35G2: E2F4, FOS, FOXA1, GATA2, MITF, SPI1, STAT1 [PAZAR, DoRothEA confidence D]